EMBL GEMs Alistipes inops 627: Vitamins and Cofactor Biosynthesis
Organism: Alistipes inops 627
7 reactions and 5 genes.
The model file names no subsystems; reactions are grouped by the subsystem or pathway that their identifiers have in BiGG, VMH, KEGG or MetaCyc, so a group may be only a fragment of its pathway.

- Chorismate + H+ + IMP + Phosphoenolpyruvate -> CO2 + 2 Phosphate + Pyruvate + Futalosine in the cytosol. Futalosine synthase, encoded by WP_022064454.1.
- H2O + Futalosine -> Hypoxanthine + De-hypoxanthine futalosine in the cytosol. Futalosine hydrolase (EC 3.2.2.26), no gene assigned.
- 2 S-Adenosyl-L-methionine + 2 Flavodoxin reduced + De-hypoxanthine futalosine -> 2 5'-Deoxyadenosine + 2 Flavodoxin semi oxidized + 2 L-Methionine + Cyclic de-hypoxanthine futalosine in the cytosol. Dehypoxanthinylfutalosine cyclase, encoded by WP_035472411.1 or WP_035473460.1.
- Cyclic de-hypoxanthine futalosine -> 1,4-Dihydroxy-2-naphthoate + D-Glyceraldehyde in the cytosol. 1,4-dihydroxy-6-naphthoate synthase, encoded by WP_022064164.1.
- 4-Amino-5-hydroxymethyl-2-methylpyrimidine + CTP -> 4-Amino-2-methyl-5-phosphomethylpyrimidine + CDP + H+ in the cytosol. Hydroxymethylpyrimidine kinase (CTP), encoded by WP_035472767.1.
- 4-Amino-5-hydroxymethyl-2-methylpyrimidine + UTP -> 4-Amino-2-methyl-5-phosphomethylpyrimidine + H+ + UDP in the cytosol. Hydroxymethylpyrimidine kinase (UTP), encoded by WP_035472767.1.
- 4-Amino-5-hydroxymethyl-2-methylpyrimidine + GTP -> 4-Amino-2-methyl-5-phosphomethylpyrimidine + GDP + H+ in the cytosol. Hydroxymethylpyrimidine kinase (GTP), encoded by WP_035472767.1.